# Glycolysis / Gluconeogenesis - Enterobacter quasiroggenkampii
KEGG pathway equ00010
Organism: Enterobacter quasiroggenkampii (Prokaryotes > Bacteria > Enterobacteria > Enterobacter)
Genes are placed on KEGG's reference pathway by orthology. The organism may not use every step.
Class: Metabolism > Carbohydrate metabolism

Glycolysis is the process of converting glucose into pyruvate and generating small amounts of ATP (energy) and NADH (reducing power). It is a central pathway that produces important precursor metabolites: six-carbon compounds of glucose-6P and fructose-6P and three-carbon compounds of glycerone-P, glyceraldehyde-3P, glycerate-3P, phosphoenolpyruvate, and pyruvate. Acetyl-CoA, another important precursor metabolite, is produced by oxidative decarboxylation of pyruvate. When the enzyme genes of this pathway are examined in completely sequenced genomes, the reaction steps of three-carbon compounds from glycerone-P to pyruvate form a conserved core module, which is found in almost all organisms and which sometimes contains operon structures in bacterial genomes. Gluconeogenesis is a synthesis pathway of glucose from noncarbohydrate precursors. It is essentially a reversal of glycolysis with minor variations of alternative paths.

Glycolysis (Embden-Meyerhof pathway), glucose => pyruvate (module M00001, complete in this genome)
Step 1: alpha-D-Glucose => alpha-D-Glucose 6-phosphate. ATP + alpha-D-Glucose <=> ADP + alpha-D-Glucose 6-phosphate (R01786, EC 2.7.1.2). Catalysed by glucokinase: glk (OM418_15795).
Step 2: alpha-D-Glucose 6-phosphate <=> D-Fructose 6-phosphate (R13199, EC 5.3.1.9). Catalysed by glucose-6-phosphate isomerase: pgi (OM418_01220).
Step 3: D-Fructose 6-phosphate => D-Fructose 1,6-bisphosphate. ATP + D-Fructose 6-phosphate <=> ADP + D-Fructose 1,6-bisphosphate (R00756, EC 2.7.1.11). Catalysed by 6-phosphofructokinase 1: pfkA (OM418_21800); 6-phosphofructokinase 2: pfkB (OM418_08815).
Step 4: D-Fructose 1,6-bisphosphate <=> Glycerone phosphate + D-Glyceraldehyde 3-phosphate (R01068, EC 4.1.2.13). Catalysed by fructose-bisphosphate aldolase, class II: OM418_01655, fbaA (OM418_18305); fructose-bisphosphate aldolase, class I: fbaB (OM418_14490).
Step 5: Glycerone phosphate <=> D-Glyceraldehyde 3-phosphate. D-Glyceraldehyde 3-phosphate <=> Glycerone phosphate (R01015, EC 5.3.1.1). Catalysed by triosephosphate isomerase (TIM): tpiA (OM418_21780).
Step 6: D-Glyceraldehyde 3-phosphate <=> 3-Phospho-D-glyceroyl phosphate. D-Glyceraldehyde 3-phosphate + Orthophosphate + NAD+ <=> 3-Phospho-D-glyceroyl phosphate + NADH + H+ (R01061, EC 1.2.1.12). Catalysed by glyceraldehyde 3-phosphate dehydrogenase (phosphorylating): gapA (OM418_08590), gap (OM418_10545), gap (OM418_12985).
Step 7: 3-Phospho-D-glyceroyl phosphate <=> 3-Phospho-D-glycerate. ATP + 3-Phospho-D-glycerate <=> ADP + 3-Phospho-D-glyceroyl phosphate (R01512, EC 2.7.2.3). Catalysed by phosphoglycerate kinase: pgk (OM418_18310).
Step 8: 3-Phospho-D-glycerate <=> 2-Phospho-D-glycerate. 2-Phospho-D-glycerate <=> 3-Phospho-D-glycerate (R01518, EC 5.4.2.11, 5.4.2.12). Catalysed by 2,3-bisphosphoglycerate-dependent phosphoglycerate mutase: gpmA (OM418_06300); 2,3-bisphosphoglycerate-independent phosphoglycerate mutase: gpmM (OM418_00580); 2,3-bisphosphoglycerate-dependent phosphoglycerate mutase: gpmB (OM418_03190).
Step 9: 2-Phospho-D-glycerate <=> Phosphoenolpyruvate. 2-Phospho-D-glycerate <=> Phosphoenolpyruvate + H2O (R00658, EC 4.2.1.11). Catalysed by enolase 1/2/3: eno (OM418_17565).
Step 10: Phosphoenolpyruvate => Pyruvate. ATP + Pyruvate <=> ADP + Phosphoenolpyruvate (R00200, EC 2.7.1.40). Catalysed by pyruvate kinase: pykF (OM418_09175), pyk (OM418_13350).

Gluconeogenesis, oxaloacetate => fructose-6P (module M00003, complete in this genome)
Step 1: Oxaloacetate => Phosphoenolpyruvate. ATP + Oxaloacetate <=> ADP + Phosphoenolpyruvate + CO2 (R00341, EC 4.1.1.49). Catalysed by phosphoenolpyruvate carboxykinase (ATP): pckA (OM418_20700).
Step 2: Phosphoenolpyruvate <=> 2-Phospho-D-glycerate. Reaction R00658 (eno), as in step 9 of module M00001.
Step 3: 2-Phospho-D-glycerate <=> 3-Phospho-D-glycerate. Reaction R01518 (gpmA, gpmM, gpmB), as in step 8 of module M00001.
Step 4: 3-Phospho-D-glycerate <=> 3-Phospho-D-glyceroyl phosphate. Reaction R01512 (pgk), as in step 7 of module M00001.
Step 5: 3-Phospho-D-glyceroyl phosphate <=> D-Glyceraldehyde 3-phosphate. Reaction R01061 (gapA, gap), as in step 6 of module M00001.
Step 6: D-Glyceraldehyde 3-phosphate <=> Glycerone phosphate. Reaction R01015 (tpiA), as in step 5 of module M00001.
Step 7: Glycerone phosphate + D-Glyceraldehyde 3-phosphate <=> D-Fructose 1,6-bisphosphate. Reaction R01068 (OM418_01655, fbaA, fbaB), as in step 4 of module M00001.
Step 8: D-Fructose 1,6-bisphosphate => D-Fructose 6-phosphate. D-Fructose 1,6-bisphosphate + H2O <=> D-Fructose 6-phosphate + Orthophosphate (R00762, EC 3.1.3.11). Catalysed by fructose-1,6-bisphosphatase II: glpX (OM418_21760); fructose-1,6-bisphosphatase I: fbp (OM418_02325).

Pyruvate oxidation, pyruvate => acetyl-CoA (module M00307, complete in this genome)
Step 1: Pyruvate + Thiamin diphosphate => 2-(alpha-Hydroxyethyl)thiamine diphosphate. Pyruvate + Thiamin diphosphate <=> 2-(alpha-Hydroxyethyl)thiamine diphosphate + CO2 (R00014, EC 1.2.4.1). Catalysed by pyruvate dehydrogenase E1 component: aceE (OM418_03705).
Step 2: 2-(alpha-Hydroxyethyl)thiamine diphosphate + Enzyme N6-(lipoyl)lysine <=> [Dihydrolipoyllysine-residue acetyltransferase] S-acetyldihydrolipoyllysine + Thiamin diphosphate (R03270, EC 1.2.4.1). Catalysed by pyruvate dehydrogenase E1 component: aceE.
Step 3: [Dihydrolipoyllysine-residue acetyltransferase] S-acetyldihydrolipoyllysine <=> Acetyl-CoA + Enzyme N6-(dihydrolipoyl)lysine. Acetyl-CoA + Enzyme N6-(dihydrolipoyl)lysine <=> CoA + [Dihydrolipoyllysine-residue acetyltransferase] S-acetyldihydrolipoyllysine (R02569, EC 2.3.1.12). Catalysed by pyruvate dehydrogenase E2 component (dihydrolipoyllysine-residue acetyltransferase): aceF (OM418_03710).
  Alternative to steps 1-3: Pyruvate => Acetyl-CoA. Pyruvate + CoA + NAD+ <=> Acetyl-CoA + CO2 + NADH + H+ (R00209, EC 1.2.1.104). Catalysed by pyruvate dehydrogenase E1 component: aceE; dihydrolipoyl dehydrogenase: lpdA (OM418_03715); pyruvate dehydrogenase E2 component (dihydrolipoyllysine-residue acetyltransferase): aceF. Alternatively: 2 Reduced ferredoxin + Acetyl-CoA + CO2 + 2 H+ <=> 2 Oxidized ferredoxin + Pyruvate + CoA (R01196, EC 1.2.7.1). Catalysed by pyruvate-ferredoxin/flavodoxin oxidoreductase: nifJ (OM418_11895). Alternatively: Pyruvate + CoA + Oxidized flavodoxin <=> Acetyl-CoA + CO2 + Reduced flavodoxin (R10866, EC 1.2.8.1). Catalysed by pyruvate-ferredoxin/flavodoxin oxidoreductase: nifJ.
Step 4: Enzyme N6-(dihydrolipoyl)lysine <=> Enzyme N6-(lipoyl)lysine. Enzyme N6-(dihydrolipoyl)lysine + NAD+ <=> Enzyme N6-(lipoyl)lysine + NADH + H+ (R07618, EC 1.8.1.4). Catalysed by dihydrolipoyl dehydrogenase: lpdA.

Further reactions
  alpha-D-Glucose <=> beta-D-Glucose (R01602, EC 5.1.3.3). Catalysed by aldose 1-epimerase: galM (OM418_06305).
  beta-D-Glucose => beta-D-Glucose 6-phosphate. ATP + beta-D-Glucose <=> ADP + beta-D-Glucose 6-phosphate (R01600, EC 2.7.1.2). Catalysed by glucokinase: glk.
  alpha-D-Glucose 6-phosphate <=> beta-D-Glucose 6-phosphate (R02739, EC 5.1.3.15, 5.3.1.9). Catalysed by glucose-6-phosphate 1-epimerase: OM418_08585; glucose-6-phosphate isomerase: pgi.
  alpha-D-Glucose 6-phosphate <=> beta-D-Fructose 6-phosphate (R02740, EC 5.3.1.9). Catalysed by glucose-6-phosphate isomerase: pgi.
  Pyruvate <=> Phosphoenolpyruvate. ATP + Pyruvate + H2O <=> AMP + Phosphoenolpyruvate + Orthophosphate (R00199, EC 2.7.9.2). Catalysed by pyruvate, water dikinase: ppsA (OM418_08975).
  Acetate => Acetyl-CoA. ATP + Acetate + CoA <=> AMP + Diphosphate + Acetyl-CoA (R00235, EC 6.2.1.1). Catalysed by acetyl-CoA synthetase: acs (OM418_01615).
  Acetaldehyde <=> Acetate. Acetaldehyde + NAD+ + H2O <=> Acetate + NADH + H+ (R00710, EC 1.2.1.3). Catalysed by aldehyde dehydrogenase (NAD+): OM418_02710.
  Acetaldehyde <=> Acetate. Acetaldehyde + NADP+ + H2O <=> Acetate + NADPH + H+ (R00711, EC 1.2.1.-). Catalysed by aldehyde dehydrogenase: aldB (OM418_00680).
  Ethanol <=> Acetaldehyde. Ethanol + NADP+ <=> Acetaldehyde + NADPH + H+ (R00746, EC 1.1.1.2). Catalysed by alcohol/geraniol dehydrogenase (NADP+): OM418_19850.
  Ethanol <=> Acetaldehyde. Ethanol + NAD+ <=> Acetaldehyde + NADH + H+ (R00754, EC 1.1.1.1). Catalysed by S-(hydroxymethyl)glutathione dehydrogenase / alcohol dehydrogenase: OM418_10630; acetaldehyde dehydrogenase / alcohol dehydrogenase: adhE (OM418_12530); alcohol dehydrogenase, propanol-preferring: adhP (OM418_11505); alcohol dehydrogenase: fucO (OM418_21865).
  D-Glucose 1-phosphate => alpha-D-Glucose. D-Glucose 1-phosphate + H2O <=> alpha-D-Glucose + Orthophosphate (R00947, EC 3.1.3.10). Catalysed by glucose-1-phosphatase: agp (OM418_07820); glucose-1-phosphatase: yihX (OM418_21965).
  D-Glucose 1-phosphate <=> alpha-D-Glucose 6-phosphate (R00959, EC 5.4.2.2). Catalysed by phosphoglucomutase: pgm (OM418_06050).
  D-Glucose => alpha-D-Glucose 6-phosphate. Protein N(pi)-phospho-L-histidine + D-Glucose <=> Protein histidine + alpha-D-Glucose 6-phosphate (R02738, EC 2.7.1.199). Catalysed by sugar PTS system EIIA component: crr (OM418_15950); glucose PTS system EIICB or EIICBA component: ptsG (OM418_08295); maltose/glucose PTS system EIICB component: malX (OM418_09490), OM418_16390, OM418_17550, malX (OM418_19475); glucose PTS system EIICBA or EIICB component: OM418_05200.
  Salicin => Salicin 6-phosphate. Protein N(pi)-phospho-L-histidine + Salicin <=> Protein histidine + Salicin 6-phosphate (R04394, EC 2.7.1.-). Catalysed by beta-glucoside (arbutin/salicin/cellobiose) PTS system EIICB component: ascF (OM418_17295); sugar PTS system EIIA component: crr.
  Salicin 6-phosphate => beta-D-Glucose 6-phosphate. Salicin 6-phosphate + H2O <=> Salicyl alcohol + beta-D-Glucose 6-phosphate (R05134, EC 3.2.1.86). Catalysed by 6-phospho-beta-glucosidase: OM418_08765; 6-phospho-beta-glucosidase: OM418_00210, OM418_06655, ascB (OM418_14710), OM418_16145, OM418_17300, OM418_18215, OM418_21265.
  Arbutin => Arbutin 6-phosphate. Protein N(pi)-phospho-L-histidine + Arbutin <=> Protein histidine + Arbutin 6-phosphate (R05132, EC 2.7.1.-). Catalysed by beta-glucoside (arbutin/salicin/cellobiose) PTS system EIICB component: ascF; sugar PTS system EIIA component: crr.
  Arbutin 6-phosphate => beta-D-Glucose 6-phosphate. Arbutin 6-phosphate + H2O <=> Hydroquinone + beta-D-Glucose 6-phosphate (R05133, EC 3.2.1.86). Catalysed by 6-phospho-beta-glucosidase: OM418_08765; 6-phospho-beta-glucosidase: OM418_00210, OM418_06655, ascB, OM418_16145, OM418_17300, OM418_18215, OM418_21265.

Modules complete in this genome
  Glycolysis, core module involving three-carbon compounds (M00002)
  Gluconeogenesis, oxaloacetate => fructose-6P (M00003)
  Glycolysis (Embden-Meyerhof pathway), glucose => pyruvate (M00001)
  Pyruvate oxidation, pyruvate => acetyl-CoA (M00307)
